A KEGG organism pathway
Organism: Mycobacterium ostraviense (Prokaryotes > Bacteria > Actinomycetota > Mycobacterium)
Genes are placed on KEGG's reference pathway by orthology. The organism may not use every step.
Only part of this genome's gene assignments is listed here.

## Reactions
UDP-N-acetyl-alpha-D-glucosamine => UDP-N-acetyl-3-(1-carboxyvinyl)-D-glucosamine. Phosphoenolpyruvate + UDP-N-acetyl-alpha-D-glucosamine <=> UDP-N-acetyl-3-(1-carboxyvinyl)-D-glucosamine + Orthophosphate (R00660, EC 2.5.1.7). Catalysed by UDP-N-acetylglucosamine 1-carboxyvinyltransferase: murA (LTS72_04905).
UDP-N-acetylmuramate => UDP-N-acetylmuramoyl-L-alanine. ATP + UDP-N-acetylmuramate + L-Alanine <=> ADP + Orthophosphate + UDP-N-acetylmuramoyl-L-alanine (R03193, EC 6.3.2.8). Catalysed by UDP-N-acetylmuramate--alanine ligase: murC (LTS72_08670).
UDP-N-acetylmuramoyl-L-alanine => UDP-N-acetylmuramoyl-L-alanyl-D-glutamate. ATP + UDP-N-acetylmuramoyl-L-alanine + D-Glutamate <=> ADP + Orthophosphate + UDP-N-acetylmuramoyl-L-alanyl-D-glutamate (R02783, EC 6.3.2.9). Catalysed by UDP-N-acetylmuramoylalanine--D-glutamate ligase: murD (LTS72_08655).
UDP-N-acetylmuramoyl-L-alanyl-gamma-D-glutamyl-L-lysine + D-Alanyl-D-alanine => UDPMurNAc(oyl-L-Ala-D-gamma-Glu-L-Lys-D-Ala-D-Ala). ATP + UDP-N-acetylmuramoyl-L-alanyl-gamma-D-glutamyl-L-lysine + D-Alanyl-D-alanine <=> ADP + Orthophosphate + UDPMurNAc(oyl-L-Ala-D-gamma-Glu-L-Lys-D-Ala-D-Ala) (R04573, EC 6.3.2.10). Catalysed by UDP-N-acetylmuramoyl-tripeptide--D-alanyl-D-alanine ligase: LTS72_08645.
UDPMurNAc(oyl-L-Ala-D-gamma-Glu-L-Lys-D-Ala-D-Ala) + di-trans,poly-cis-Undecaprenyl phosphate => MurAc(oyl-L-Ala-D-gamma-Glu-L-Lys-D-Ala-D-Ala)-diphospho-undecaprenol. UDPMurNAc(oyl-L-Ala-D-gamma-Glu-L-Lys-D-Ala-D-Ala) + di-trans,poly-cis-Undecaprenyl phosphate <=> UMP + MurAc(oyl-L-Ala-D-gamma-Glu-L-Lys-D-Ala-D-Ala)-diphospho-undecaprenol (R05629, EC 2.7.8.13). Catalysed by phospho-N-acetylmuramoyl-pentapeptide-transferase: mraY (LTS72_08650).
MurAc(oyl-L-Ala-D-gamma-Glu-L-Lys-D-Ala-D-Ala)-diphospho-undecaprenol => Undecaprenyl-diphospho-N-acetylmuramoyl-(N-acetylglucosamine)-L-alanyl-gamma-D-glutamyl-L-lysyl-D-alanyl-D-alanine. MurAc(oyl-L-Ala-D-gamma-Glu-L-Lys-D-Ala-D-Ala)-diphospho-undecaprenol + UDP-N-acetyl-alpha-D-glucosamine <=> Undecaprenyl-diphospho-N-acetylmuramoyl-(N-acetylglucosamine)-L-alanyl-gamma-D-glutamyl-L-lysyl-D-alanyl-D-alanine + UDP (R05662, EC 2.4.1.227). Catalysed by UDP-N-acetylglucosamine--N-acetylmuramyl-(pentapeptide) pyrophosphoryl-undecaprenol N-acetylglucosamine transferase: murG (LTS72_08665).
Undecaprenyl-diphospho-N-acetylmuramoyl-(N-acetylglucosamine)-L-alanyl-gamma-D-glutamyl-L-lysyl-D-alanyl-D-alanine => Undecaprenyl-diphospho-N-acetylmuramoyl-(N-acetylglucosamine)-L-alanyl-D-isoglutaminyl-L-lysyl-D-alanyl-D-alanine. ATP + Undecaprenyl-diphospho-N-acetylmuramoyl-(N-acetylglucosamine)-L-alanyl-gamma-D-glutamyl-L-lysyl-D-alanyl-D-alanine + Ammonia <=> ADP + Orthophosphate + Undecaprenyl-diphospho-N-acetylmuramoyl-(N-acetylglucosamine)-L-alanyl-D-isoglutaminyl-L-lysyl-D-alanyl-D-alanine (R05030, EC 6.3.5.13). Catalysed by lipid II isoglutaminyl synthase (glutamine-hydrolysing): LTS72_26720.
UDP-N-acetylmuramoyl-L-alanyl-gamma-D-glutamyl-meso-2,6-diaminopimelate + D-Alanyl-D-alanine => UDP-N-acetylmuramoyl-L-alanyl-D-glutamyl-6-carboxy-L-lysyl-D-alanyl-D-alanine. ATP + UDP-N-acetylmuramoyl-L-alanyl-gamma-D-glutamyl-meso-2,6-diaminopimelate + D-Alanyl-D-alanine <=> ADP + Orthophosphate + UDP-N-acetylmuramoyl-L-alanyl-D-glutamyl-6-carboxy-L-lysyl-D-alanyl-D-alanine (R04617, EC 6.3.2.10). Catalysed by UDP-N-acetylmuramoyl-tripeptide--D-alanyl-D-alanine ligase: LTS72_08645.
UDP-N-acetylmuramoyl-L-alanyl-D-glutamyl-6-carboxy-L-lysyl-D-alanyl-D-alanine + di-trans,poly-cis-Undecaprenyl phosphate => Undecaprenyl-diphospho-N-acetylmuramoyl-L-alanyl-D-glutamyl-meso-2,6-diaminopimeloyl-D-alanyl-D-alanine. UDP-N-acetylmuramoyl-L-alanyl-D-glutamyl-6-carboxy-L-lysyl-D-alanyl-D-alanine + di-trans,poly-cis-Undecaprenyl phosphate <=> UMP + Undecaprenyl-diphospho-N-acetylmuramoyl-L-alanyl-D-glutamyl-meso-2,6-diaminopimeloyl-D-alanyl-D-alanine (R05630, EC 2.7.8.13). Catalysed by phospho-N-acetylmuramoyl-pentapeptide-transferase: mraY.
Undecaprenyl-diphospho-N-acetylmuramoyl-L-alanyl-D-glutamyl-meso-2,6-diaminopimeloyl-D-alanyl-D-alanine => Undecaprenyl-diphospho-N-acetylmuramoyl-(N-acetylglucosamine)-L-alanyl-D-glutamyl-meso-2,6-diaminopimeloyl-D-alanyl-D-alanine. Undecaprenyl-diphospho-N-acetylmuramoyl-L-alanyl-D-glutamyl-meso-2,6-diaminopimeloyl-D-alanyl-D-alanine + UDP-N-acetyl-alpha-D-glucosamine <=> Undecaprenyl-diphospho-N-acetylmuramoyl-(N-acetylglucosamine)-L-alanyl-D-glutamyl-meso-2,6-diaminopimeloyl-D-alanyl-D-alanine + UDP (R05032, EC 2.4.1.227). Catalysed by UDP-N-acetylglucosamine--N-acetylmuramyl-(pentapeptide) pyrophosphoryl-undecaprenol N-acetylglucosamine transferase: murG.

## Other genes on the map
ftsW (LTS72_08660): putative lipid II flippase FtsW [K03588; EC 2.4.99.28]
pbpA (LTS72_25025): penicillin-binding protein A [K05364]
dacB (LTS72_27530): serine-type D-Ala-D-Ala carboxypeptidase/endopeptidase (penicillin-binding protein 4) [K07259; EC 3.4.16.4, 3.4.21.-]

This pathway is Peptidoglycan biosynthesis - Mycobacterium ostraviense.
KEGG pathway mot00550
Class: Metabolism > Glycan biosynthesis and metabolism
